Phosphatidylglycerol biosynthesis in Anaerococcus obesiensis

Class: Phospholipid metabolism. Proteins placed by automatic annotation (unreviewed entries).

Sub-pathway: phosphatidylglycerol from CDP-diacylglycerol
Step 1 of 2: CDP-diacylglycerol--glycerol-3-phosphate 1-phosphatidyltransferase (EC 2.7.8.5). Genes: pgsA (I6H46_05760, A0A7T7USR9)
  a CDP-1,2-diacyl-sn-glycerol + sn-glycerol 3-phosphate = a 1,2-diacyl-sn-glycero-3-phospho-(1'-sn-glycero-3'-phosphate) + CMP + H(+) [RHEA:12593]
